# Carbohydrate metabolism > plastidial glycolysis > phosphoglycerate kinase

Organism: Phyllostachys edulis
Source: MapMan bin assignment (PLAZA 5.0)

Genes assigned to this bin (3):
- PH02Gene02355
- PH02Gene03877
- PH02Gene42166

Identifier: 3.12.5
Parent bin: Carbohydrate metabolism > plastidial glycolysis
